A KEGG organism pathway
Organism: Photobacterium damselae subsp. damselae (Prokaryotes > Bacteria > other Gammaproteobacteria > Photobacterium)
Projected from a reference pathway through KEGG orthologs, so not all of it need apply to this organism.

[Reaction sequence 1]
Step 1: UDP-glucose => UDP-glucuronate. UDP-glucose + H2O + 2 NAD+ <=> UDP-glucuronate + 2 NADH + 2 H+ (R00286, EC 1.1.1.22). Catalysed by UDPglucose 6-dehydrogenase: CAY62_09790.
Step 2: UDP-glucuronate <=> UDP-D-galacturonate (R01385, EC 5.1.3.6). Catalysed by UDP-glucuronate 4-epimerase: CAY62_13480.

[Compounds on the reference map, across all species]
Pyruvate; 2-Oxoglutarate; UDP-glucose; Ascorbate; GDP-mannose; myo-Inositol; UDP-glucuronate; D-Glucuronate; D-Arabinose; D-Xylulose 5-phosphate; L-Arabinose; D-Galacturonate; 2,5-Dioxopentanoate; L-Arabinonate; D-Tagaturonate; UDP-D-galacturonate; 3-Dehydro-L-gulonate; D-Arabinono-1,4-lactone; 5-Dehydro-4-deoxy-D-glucarate; 2-Dehydro-3-deoxy-L-arabinonate; L-Gulonate; D-Glucarate; D-Arabinonate; D-Galactarate; L-Gulono-1,4-lactone; Monodehydroascorbate; L-Ribulose 5-phosphate; L-Arabinono-1,4-lactone; L-Galactono-1,4-lactone; 2-Hydroxy-3-oxopropanoate; Threonate; L-Galactose; GDP-L-galactose; D-Glucuronolactone; beta-D-Glucuronoside; 3-Dehydro-L-threonate; L-xylo-Hexulonolactone; L-Xylulose 5-phosphate; 2-Dehydro-3-deoxy-D-xylonate; 2-Dehydro-3-deoxy-D-glucarate; 1-Phospho-alpha-D-galacturonate; (4R,5S)-4,5,6-Trihydroxy-2,3-dioxohexanoate; D-Glucuronate 1-phosphate; L-Xylonate; L-Lyxonate; Dehydroascorbate; Dehydro-D-arabinono-1,4-lactone; 3-Dehydro-L-gulonate 6-phosphate; L-Gulose; L-Gulose 1-phosphate; GDP-L-gulose; beta-L-Galactose 1-phosphate; L-Galactonate; L-Ascorbate 6-phosphate; D-Galactaro-1,5-lactone; D-Galactaro-1,4-lactone; L-Galactono-1,5-lactone

The pathway described above: Ascorbate and aldarate metabolism - Photobacterium damselae subsp. damselae
KEGG pathway pds00053
Class: Metabolism > Carbohydrate metabolism

[Modules complete in this genome]
- UDP-GlcA/GalA biosynthesis, UDP-Glc => UDP-GlcA => UDP-GalA (M00999)

[Related pathways]
- Citrate cycle (TCA cycle); Pentose and glucuronate interconversions; Fructose and mannose metabolism; Amino sugar and nucleotide sugar metabolism; Glyoxylate and dicarboxylate metabolism
